XMP biosynthesis via de novo pathway in Deinococcus soli (ex Cha et al. 2016)

Class: Purine metabolism. Proteins placed by automatic annotation (unreviewed entries).

Sub-pathway: XMP from IMP
Step 1 of 1: IMP dehydrogenase (EC 1.1.1.205). Genes: guaB (SY84_04515, A0A0F7JM31)
  IMP + NAD(+) + H2O = XMP + NADH + H(+) [RHEA:11708]
